MapMan bin: Cellular respiration > oxidative phosphorylation > cytochrome c oxidase complex > accessory assembly components > component COX16
Species: Daucus carota
Database: MapMan bin assignment (PLAZA 5.0)
Identifier: 2.4.5.2.4
Parent bin: Cellular respiration > oxidative phosphorylation > cytochrome c oxidase complex > accessory assembly components

Genes assigned to this bin (1):
- DCAR_016552
